Menaquinone biosynthesis in Cylindrospermum stagnale PCC 7417

Genome GCF_000317535.1 (Cyanobacteriota); 9 of 12 orthologous groups present.

- MenF, Isochorismate synthase (COG1169; EC 5.4.4.2): CYLST_RS27460 (WP_015211007.1, 471 aa)
- MenD, 2-succinyl-5-enolpyruvyl-6-hydroxy-3-cyclohexene-1-carboxylate synthase (COG1165; EC 2.2.1.9): CYLST_RS23250 (WP_015210190.1, 583 aa)
- MenH, 2-succinyl-6-hydroxy-2,4-cyclohexadiene-1-carboxylate synthase (COG0596; EC 4.2.99.20): CYLST_RS01220 (WP_015205889.1, 306 aa), CYLST_RS01830 (WP_015205999.1, 295 aa), CYLST_RS02410 (WP_015206108.1, 284 aa), CYLST_RS04760 (WP_015206571.1, 311 aa), CYLST_RS06795 (WP_015206964.1, 294 aa), CYLST_RS06995 (WP_015207002.1, 306 aa), CYLST_RS10575 (WP_015207714.1, 315 aa), CYLST_RS11715 (WP_015207936.1, 281 aa), CYLST_RS12550 (WP_015208103.1, 272 aa), CYLST_RS13975 (WP_015208367.1, 305 aa), CYLST_RS16090 (WP_015208784.1, 299 aa), CYLST_RS16600 (WP_015208884.1, 287 aa), CYLST_RS16655 (WP_015208892.1, 296 aa), CYLST_RS18655 (WP_015209283.1, 284 aa), CYLST_RS19935 (WP_015209541.1, 314 aa), CYLST_RS22435 (WP_015210028.1, 317 aa), CYLST_RS22860 (WP_015210112.1, 327 aa), CYLST_RS23110 (WP_015210161.1, 304 aa), CYLST_RS23640 (WP_281172833.1, 250 aa), CYLST_RS24380 (WP_015210413.1, 271 aa), CYLST_RS25465 (WP_041233266.1, 270 aa), CYLST_RS26420 (WP_041233282.1, 283 aa), CYLST_RS26665 (WP_015210843.1, 304 aa), CYLST_RS27645 (WP_041233963.1, 273 aa)
- MenE/FadK, O-succinylbenzoic acid-CoA ligase (COG0318; EC 6.2.1.26): CYLST_RS00070 (WP_015205661.1, 515 aa), CYLST_RS02245 (WP_015206076.1, 1745 aa), CYLST_RS07255 (WP_015207057.1, 1765 aa), CYLST_RS07755 (WP_015207154.1, 917 aa), CYLST_RS09020 (WP_015207404.1, 605 aa), CYLST_RS11490 (WP_015207895.1, 497 aa), CYLST_RS18810 (WP_015209313.1, 525 aa), CYLST_RS27475 (WP_015211010.1, 456 aa), CYLST_RS29590 (WP_015211415.1, 539 aa), CYLST_RS29880 (WP_015328278.1, 1449 aa), CYLST_RS29940 (WP_015328289.1, 618 aa), CYLST_RS32770 (WP_015209380.1, 879 aa)
- MenB, 1,4-dihydroxy-2-naphthoyl-CoA synthase (COG0447; EC 4.1.3.36): CYLST_RS23270 (WP_015210194.1, 277 aa)
- FadM, 1,4-dihydroxy-2-naphthoyl-CoA hydrolase (COG0824; EC 3.1.2.28): CYLST_RS22510 (WP_015210043.1, 144 aa), CYLST_RS23835 (WP_015210304.1, 165 aa), CYLST_RS27480 (WP_015211011.1, 149 aa)
- MenA, 1,4-dihydroxy-2-naphthoate polyprenyltransferase (COG1575; EC 2.5.1.74): CYLST_RS27465 (WP_015211008.1, 299 aa)
- Add, 6-amino-6-deoxyfutalosine deaminase (COG1816; EC 3.5.4.40): CYLST_RS14855 (WP_015208543.1, 347 aa), CYLST_RS19180 (WP_015209387.1, 516 aa)
- MtnN, Futalosine hydrolase (COG0775; EC 3.2.2.26): CYLST_RS11235 (WP_015207845.1, 219 aa)
Not found in this genome: MenC (COG1441), MqnA (COG1427), MqnD (COG2107)
